Organism: Natrialba magadii ATCC 43099. Proteins placed by automatic annotation (unreviewed entries).

Sub-pathway: L-lysine from L-alpha-aminoadipate (Thermus route)
Step 2 of 5: [amino-group carrier protein]-L-2-aminoadipate 6-kinase (EC 2.7.2.17); [amino-group carrier protein]-L-glutamate 6-kinase (EC 2.7.2.19). Genes: argB (Nmag_1759, D3SUS5)
  [amino-group carrier protein]-C-terminal-N-(1,4-dicarboxybutan-1-yl)-L-glutamine + ATP = [amino-group carrier protein]-C-terminal-N-(1-carboxy-5-phosphooxy-5-oxopentan-1-yl)-L-glutamine + ADP [RHEA:41944]
  [amino-group carrier protein]-C-terminal-gamma-(L-glutamyl)-L-glutamate + ATP = [amino-group carrier protein]-C-terminal-gamma-(5-phospho-L-glutamyl)-L-glutamate + ADP [RHEA:52632]
Step 3 of 5: [amino-group carrier protein]-6-phospho-L-2-aminoadipate reductase (EC 1.2.1.103); [amino-group carrier protein]-5-phospho-L-glutamate reductase (EC 1.2.1.106). Genes: argC (Nmag_1760, D3SUS6)
  [amino-group carrier protein]-C-terminal-N-(1-carboxy-5-oxopentan-1-yl)-L-glutamine + phosphate + NADP(+) = [amino-group carrier protein]-C-terminal-N-(1-carboxy-5-phosphooxy-5-oxopentan-1-yl)-L-glutamine + NADPH + H(+) [RHEA:41948]
  [amino-group carrier protein]-C-terminal-gamma-(L-glutamyl-5-semialdehyde)-L-glutamate + phosphate + NADP(+) = [amino-group carrier protein]-C-terminal-gamma-(5-phospho-L-glutamyl)-L-glutamate + NADPH + H(+) [RHEA:52668]
Step 4 of 5: [amino group carrier protein]-gamma-(L-lysyl)-L-glutamate aminotransferase (EC 2.6.1.118); [amino-group carrier protein]-gamma-(L-ornithyl)-L-glutamate aminotransferase (EC 2.6.1.124). Genes: argD (Nmag_1758, D3SUS4)
  [amino-group carrier protein]-C-terminal-gamma-(L-lysyl)-L-glutamate + 2-oxoglutarate = [amino-group carrier protein]-C-terminal-N-(1-carboxy-5-oxopentan-1-yl)-L-glutamine + L-glutamate [RHEA:41952]
  [amino-group carrier protein]-C-terminal-gamma-(L-ornithyl)-L-glutamate + 2-oxoglutarate = [amino-group carrier protein]-C-terminal-gamma-(L-glutamyl-5-semialdehyde)-L-glutamate + L-glutamate [RHEA:52672]
Step 5 of 5: [amino group carrier protein]-lysine hydrolase (EC 3.5.1.130); [amino group carrier protein]-ornithine hydrolase (EC 3.5.1.132). Genes: argE (Nmag_1757, D3SUS3)
  [amino-group carrier protein]-C-terminal-gamma-(L-lysyl)-L-glutamate + H2O = [amino-group carrier protein]-C-terminal-L-glutamate + L-lysine [RHEA:48684]
  [amino-group carrier protein]-C-terminal-gamma-(L-ornithyl)-L-glutamate + H2O = [amino-group carrier protein]-C-terminal-L-glutamate + L-ornithine [RHEA:52676]

Pathway: L-lysine biosynthesis via AAA pathway (amino-acid biosynthesis) in Natrialba magadii ATCC 43099.
